Protein homeostasis > ubiquitin-proteasome system > N-degron pathways > Pro/N-degron pathway > GID ubiquitination complex > component GID8
Brassica oleracea, MapMan bin assignment (PLAZA 5.0)

Identifier: 19.2.1.3.1.8
Parent bin: Protein homeostasis > ubiquitin-proteasome system > N-degron pathways > Pro/N-degron pathway > GID ubiquitination complex

Genes assigned to this bin (2):
- BolC1t03747H
- BolC4t24250H
